Reactions with no subsystem in Peptoniphilus obesi ph1
Subsystem of AGORA2 Peptoniphilus obesi ph1, a genome-scale metabolic model of Peptoniphilus obesi ph1, version 2.01. It holds 1 reaction.

reaction | equation | compartment | EC | gene rule | PMID
bio1 | 0.0079397 10-Formyltetrahydrofolate + 0.0079397 2-Demethylmenaquinone 8 + 0.0079397 5-Methyltetrahydrofolate + 0.0079397 acyl carrier protein + 0.0018061 Peptidoglycan polymer (n subunits) + 0.0079397 Adenosylcobalamin + 0.0018061 Anteisoheptadecanoyllipoteichoic acid (n=24), linked, unsubstituted + 0.0018061 Anteisoheptadecanoyllipoteichoic acid (n=24), linked, N-acetyl-D-glucosamine + 0.0018061 Anteisoheptadecanoyllipoteichoic acid (n=24), linked, D-alanine substituted + 0.0018061 Anteisoheptadecanoyllipoteichoic acid (n=24), linked, glucose substituted + 0.26756 L-alanine + 0.0079397 S-Adenosyl-L-methionine + 0.1934 L-arginine + 0.14833 L-asparagine + 0.14833 L-aspartate + 41.2914 ATP + 0.0079397 calcium(2+) + 0.0079397 Chloride + 0.0085871 cardiolipin (tetraoctadecanoyl, n-C18:0) + 0.0085871 cardiolipin (14-methyl-hexadecanoyl, anteiso-C17) + 0.0085871 cardiolipin (15-methyl-hexadecanoyl, iso-C17) + 0.0079397 CoA + 0.0079397 Co2+ + 0.026124 CTP + 0.0079397 Cu2+ + 0.056954 L-cysteine + 0.018492 dATP + 0.0083861 dCTP + 0.0083861 dGTP + DNA replication + 0.018492 dTTP + 0.0079397 FAD + 0.0079397 Fe2+ + 0.0079397 Fe3+ + 0.261 L-glutamine + 0.261 L-glutamate + 0.40933 Glycine + 0.0018061 glycerol teichoic acid (n=45), linked, unsubstituted + 0.0018061 glycerol teichoic acid (n=45), linked, D-ala substituted + 0.0018061 glycerol teichoic acid (n=45), linked, glucose substituted + 0.0079397 Reduced glutathione + 0.042403 GTP + 41.257 H+ + 0.081948 L-histidine + 0.0018061 Isoheptadecanoyllipoteichoic acid (n=24), linked, unsubstituted + 0.0018061 Isoheptadecanoyllipoteichoic acid (n=24), linked, N-acetyl-D-glucosamine + 0.0018061 Isoheptadecanoyllipoteichoic acid (n=24), linked, D-alanine substituted + 0.0018061 Isoheptadecanoyllipoteichoic acid (n=24), linked, glucose substituted + 0.27043 L-isoleucine + 0.0079397 potassium + 0.34746 L-leucine + 0.3237 L-lysine + 0.1135 L-methionine + 0.0079397 magnesium + 0.0079397 Mn2+ + 0.0079397 Menaquinone 8 + 0.0079397 NAD+ + 0.0079397 NADP+ + 0.0085871 phosphatidylethanolamine (dioctadecanoyl, n-C18:0) + 0.0085871 Phosphatidylethanolamine (14-methyl-hexadecanoyl, anteiso-C17) + 0.0085871 Phosphatidylethanolamine (15-methyl-hexadecanoyl, iso-C17) + 0.0085871 Phosphatidylglycerol (dioctadecanoyl, n-C18:0) + 0.0085871 Phosphatidylglycerol (14-methyl-hexadecanoyl, anteiso-C17) + 0.0085871 Phosphatidylglycerol (15-methyl-hexadecanoyl, iso-C17) + 0.17619 L-phenylalanine + 0.0079397 Protoheme + 0.16103 L-proline + Protein biosynthesis + 0.0079397 Putrescine + 0.0079397 Pyridoxal 5-phosphate + 0.0079397 Ubiquinone-8 + 0.0079397 Riboflavin + RNA transcription + 0.21675 L-serine + 0.0079397 Siroheme + 0.0079397 sulfate + 0.0079397 Spermidine + 0.0018061 Stearoyllipoteichoic acid (n=24), linked, unsubstituted + 0.0018061 Stearoyllipoteichoic acid (n=24), linked, N-acetyl-D-glucosamine + 0.0018061 Stearoyllipoteichoic acid (n=24), linked, D-alanine substituted + 0.0018061 Stearoyllipoteichoic acid (n=24), linked, glucose substituted + 0.0018061 minor teichoic acid (acetylgalactosamine glucose phosphate, n=30) + 0.0079397 5,6,7,8-Tetrahydrofolate + 0.0079397 Thiamine diphosphate + 0.18684 L-threonine + 0.054496 L-tryptophan + 0.11104 L-tyrosine + 0.0018061 Undecaprenyl diphosphate + 0.028225 UTP + 0.30772 L-valine + 0.0079397 Zinc -> 0.0072242 Peptidoglycan polymer (n-1 subunits) + 41.257 ADP + 0.0079397 apoprotein + Produced biomass + 0.0079397 Cobinamide + 0.0079397 5,6-Dimethylbenzimidazole + 45.354 H2O + 41.2491 phosphate + 0.1849 Diphosphate | cytoplasm | - | - | -